Organism: Kribbella jiaozuonensis. Proteins placed by automatic annotation (unreviewed entries).

Sub-pathway: ppGpp from GTP
Step 1 of 2: GTP diphosphokinase (EC 2.7.6.5). Genes: FDA38_30580 (A0A4U3LN49)
  GTP + ATP = guanosine 3'-diphosphate 5'-triphosphate + AMP [RHEA:22088]

Pathway: ppGpp biosynthesis (purine metabolism) in Kribbella jiaozuonensis.
